MapMan bin: Vesicle trafficking > post-Golgi trafficking > target membrane fusion > membrane fusion complexes > Qa-type SNARE components > SYP1-group component
Species: Digitaria exilis
Database: MapMan bin assignment (PLAZA 5.0)
Identifier: 22.3.5.1.1.1
Parent bin: Vesicle trafficking > post-Golgi trafficking > target membrane fusion > membrane fusion complexes > Qa-type SNARE components

Genes assigned to this bin (17):
- Dexi3B01G0032840
- Dexi2B01G0027340
- Dexi2A01G0003710
- Dexi3A01G0005250
- Dexi2A01G0028520
- Dexi2B01G0003550
- Dexi3A01G0031410
- Dexi1A01G0008970
- Dexi1B01G0008610
- Dexi9B01G0009240
- Dexi3B01G0005250
- Dexi4B01G0015980
- Dexi5B01G0011400
- Dexi9A01G0006050
- Dexi4A01G0016190
- Dexi9A01G0009610
- Dexi9B01G0005780
